[NiFe] hydrogenase maturation in Niallia endozanthoxylica

Class: Protein modification. Proteins placed by automatic annotation (unreviewed entries).

Member. Genes: hypF (F4V44_01725, A0A5J5I3W9)
  C-terminal L-cysteinyl-[HypE protein] + carbamoyl phosphate + ATP + H2O = C-terminal S-carboxamide-L-cysteinyl-[HypE protein] + AMP + phosphate + diphosphate + H(+) [RHEA:55636]
